Guanine degradation in Aspergillus calidoustus

Class: Purine metabolism. Proteins placed by automatic annotation (unreviewed entries).

Sub-pathway: xanthine from guanine
Step 1 of 1: guanine deaminase (EC 3.5.4.3). Genes: ASPCAL07560 (A0A0U5HHF3)
  guanine + H2O + H(+) = xanthine + NH4(+) [RHEA:14665]
